Lipopolysaccharide biosynthesis - Candidatus Methylopumilus turicensis
KEGG pathway mbac00540
Organism: Candidatus Methylopumilus turicensis (Prokaryotes > Bacteria > Betaproteobacteria > Methylopumilus)
Genes are placed on KEGG's reference pathway by orthology. The organism may not use every step.
Class: Metabolism > Glycan biosynthesis and metabolism

KDO2-lipid A biosynthesis, Raetz pathway, LpxL-LpxM type (module M00060, partly present):
1. UDP-N-acetyl-alpha-D-glucosamine => UDP-3-O-(3-hydroxytetradecanoyl)-N-acetylglucosamine. (3R)-3-Hydroxytetradecanoyl-[acyl-carrier protein] + UDP-N-acetyl-alpha-D-glucosamine <=> Acyl-carrier protein + UDP-3-O-(3-hydroxytetradecanoyl)-N-acetylglucosamine (R04567, EC 2.3.1.129). Catalysed by UDP-N-acetylglucosamine acyltransferase: lpxA (BN1209_0861).
2. UDP-3-O-(3-hydroxytetradecanoyl)-N-acetylglucosamine => UDP-3-O-(3-hydroxytetradecanoyl)-D-glucosamine. UDP-3-O-(3-hydroxytetradecanoyl)-N-acetylglucosamine + H2O <=> UDP-3-O-(3-hydroxytetradecanoyl)-D-glucosamine + Acetate (R04587, EC 3.5.1.108). Catalysed by UDP-3-O-[3-hydroxymyristoyl] N-acetylglucosamine deacetylase: lpxC (BN1209_1524).
3. UDP-3-O-(3-hydroxytetradecanoyl)-D-glucosamine => UDP-2,3-bis(3-hydroxytetradecanoyl)glucosamine. UDP-3-O-(3-hydroxytetradecanoyl)-D-glucosamine + (3R)-3-Hydroxytetradecanoyl-[acyl-carrier protein] <=> UDP-2,3-bis(3-hydroxytetradecanoyl)glucosamine + Acyl-carrier protein (R04550, EC 2.3.1.191). Catalysed by UDP-3-O-[3-hydroxymyristoyl] glucosamine N-acyltransferase: lpxD (BN1209_0859).
4. UDP-2,3-bis(3-hydroxytetradecanoyl)glucosamine => Lipid X. UDP-2,3-bis(3-hydroxytetradecanoyl)glucosamine + H2O <=> UMP + Lipid X (R04549, EC 3.6.1.54). Catalysed by UDP-2,3-diacylglucosamine hydrolase: lpxH (BN1209_0370).
5. UDP-2,3-bis(3-hydroxytetradecanoyl)glucosamine + Lipid X => Lipid A disaccharide. Reaction R04606. No gene is listed for this step.
6. Lipid A disaccharide => 2,3,2'3'-Tetrakis(3-hydroxytetradecanoyl)-D-glucosaminyl-1,6-beta-D-glucosamine 1,4'-bisphosphate. ATP + Lipid A disaccharide <=> ADP + 2,3,2'3'-Tetrakis(3-hydroxytetradecanoyl)-D-glucosaminyl-1,6-beta-D-glucosamine 1,4'-bisphosphate (R04657, EC 2.7.1.130). Catalysed by tetraacyldisaccharide 4'-kinase: lpxK (BN1209_0489).
7. 2,3,2'3'-Tetrakis(3-hydroxytetradecanoyl)-D-glucosaminyl-1,6-beta-D-glucosamine 1,4'-bisphosphate => 3-Deoxy-D-manno-octulosonyl-lipid IV(A). 2,3,2'3'-Tetrakis(3-hydroxytetradecanoyl)-D-glucosaminyl-1,6-beta-D-glucosamine 1,4'-bisphosphate + CMP-3-deoxy-D-manno-octulosonate <=> 3-Deoxy-D-manno-octulosonyl-lipid IV(A) + CMP (R04658, EC 2.4.99.12). Catalysed by 3-deoxy-D-manno-octulosonic-acid transferase: waaA (BN1209_1672).
8. 3-Deoxy-D-manno-octulosonyl-lipid IV(A) => KDO2-lipid IVA. 3-Deoxy-D-manno-octulosonyl-lipid IV(A) + CMP-3-deoxy-D-manno-octulosonate <=> KDO2-lipid IVA + CMP (R05074, EC 2.4.99.13). Catalysed by 3-deoxy-D-manno-octulosonic-acid transferase: waaA.
9. KDO2-lipid IVA => Lauroyl-KDO2-lipid IV(A). Dodecanoyl-[acyl-carrier protein] + KDO2-lipid IVA <=> Lauroyl-KDO2-lipid IV(A) + Acyl-carrier protein (R05146, EC 2.3.1.241). Catalysed by Kdo2-lipid IVA lauroyltransferase/acyltransferase: BN1209_1314.
10. Lauroyl-KDO2-lipid IV(A) => KDO2-lipid A. Reaction R05075. No gene is listed for this step.

Further reactions:
KDO2-lipid A => (S)-2-Hydroxymyristate-modified lipid A. KDO2-lipid A + 2-Oxoglutarate + Oxygen <=> (S)-2-Hydroxymyristate-modified lipid A + Succinate + CO2 (R12210, EC 1.14.11.-). Catalysed by beta-hydroxylase: aspH (BN1209_0132).
D-Arabinose 5-phosphate => 3-Deoxy-D-manno-octulosonate 8-phosphate. 3-Deoxy-D-manno-octulosonate 8-phosphate + Orthophosphate <=> Phosphoenolpyruvate + D-Arabinose 5-phosphate + H2O (R03254, EC 2.5.1.55). Catalysed by 2-dehydro-3-deoxyphosphooctonate aldolase (KDO 8-P synthase): kdsA (BN1209_0557).
3-Deoxy-D-manno-octulosonate 8-phosphate => 3-Deoxy-D-manno-octulosonate. 3-Deoxy-D-manno-octulosonate 8-phosphate + H2O <=> 3-Deoxy-D-manno-octulosonate + Orthophosphate (R03350, EC 3.1.3.45). Catalysed by 3-deoxy-D-manno-octulosonate 8-phosphate phosphatase (KDO 8-P phosphatase): kdsC (BN1209_0128).
3-Deoxy-D-manno-octulosonate => CMP-3-deoxy-D-manno-octulosonate. CTP + 3-Deoxy-D-manno-octulosonate <=> Diphosphate + CMP-3-deoxy-D-manno-octulosonate (R03351, EC 2.7.7.38). Catalysed by 3-deoxy-manno-octulosonate cytidylyltransferase (CMP-KDO synthetase): kdsB (BN1209_0491).
Sedoheptulose 7-phosphate <=> D-glycero-beta-D-manno-Heptose 7-phosphate (R05645, EC 5.3.1.28). Catalysed by D-sedoheptulose 7-phosphate isomerase: gmhA (BN1209_1298), yraO (BN1209_1550).
D-glycero-beta-D-manno-Heptose 7-phosphate => D-glycero-beta-D-manno-Heptose 1,7-bisphosphate. ATP + D-glycero-beta-D-manno-Heptose 7-phosphate <=> ADP + D-glycero-beta-D-manno-Heptose 1,7-bisphosphate (R05646, EC 2.7.1.167). Catalysed by D-beta-D-heptose 7-phosphate kinase / D-beta-D-heptose 1-phosphate adenosyltransferase: hldE (BN1209_1299).
D-glycero-beta-D-manno-Heptose 1,7-bisphosphate => D-glycero-beta-D-manno-Heptose 1-phosphate. D-glycero-beta-D-manno-Heptose 1,7-bisphosphate + H2O <=> D-glycero-beta-D-manno-Heptose 1-phosphate + Orthophosphate (R05647, EC 3.1.3.82). Catalysed by D-glycero-D-manno-heptose 1,7-bisphosphate phosphatase: BN1209_1354.
D-glycero-beta-D-manno-Heptose 1-phosphate => ADP-D-glycero-beta-D-manno-heptose. ATP + D-glycero-beta-D-manno-Heptose 1-phosphate <=> Diphosphate + ADP-D-glycero-beta-D-manno-heptose (R05644, EC 2.7.7.70). Catalysed by D-beta-D-heptose 7-phosphate kinase / D-beta-D-heptose 1-phosphate adenosyltransferase: hldE.
ADP-D-glycero-beta-D-manno-heptose <=> ADP-L-glycero-beta-D-manno-heptose (R05176, EC 5.1.3.20). Catalysed by ADP-L-glycero-D-manno-heptose 6-epimerase: waaD (BN1209_1297).
Sedoheptulose 7-phosphate <=> D-glycero-alpha-D-manno-Heptose 7-phosphate (R09769, EC 5.3.1.28). Catalysed by D-sedoheptulose 7-phosphate isomerase: gmhA, yraO.
D-glycero-alpha-D-manno-Heptose 1,7-bisphosphate => D-glycero-alpha-D-manno-Heptose 1-phosphate. D-glycero-alpha-D-manno-Heptose 1,7-bisphosphate + H2O <=> D-glycero-alpha-D-manno-Heptose 1-phosphate + Orthophosphate (R09771, EC 3.1.3.83). Catalysed by D-glycero-D-manno-heptose 1,7-bisphosphate phosphatase: BN1209_1354.
Octadecanoyl-[acyl-carrier protein] + H. pylori KDO2-lipid IVA <=> Stearoyl-KDO2-lipid IVA + Acyl-carrier protein (R12193, EC 2.3.1.-). Catalysed by Kdo2-lipid IVA lauroyltransferase/acyltransferase: BN1209_1314.
D-Arabinose 5-phosphate <=> D-Ribulose 5-phosphate (R01530, EC 5.3.1.13). Catalysed by arabinose-5-phosphate isomerase: kdsD (BN1209_0129).
3-Deoxy-D-manno-octulosonyl-lipid IV(A) + CMP-3-deoxy-D-manno-octulosonate <=> Di[3-deoxy-D-manno-octulosonyl]-lipid IV(A) + CMP (R06285, EC 2.4.99.13). Catalysed by 3-deoxy-D-manno-octulosonic-acid transferase: waaA.

Other genes on the map:
waaC (BN1209_1313): ADP-heptose:LPS heptosyl transferase I [K02841; EC 2.4.99.23]
waaF (BN1209_1300): ADP-heptose:LPS heptosyltransferase II [K02843; EC 2.4.99.24]
BN1209_1312: Glycosyl transferase family 9 [K02849; EC 2.4.99.25]
BN1209_1309: putative O-antigen polymerase [K02847; EC 2.4.99.26]
